Lipoprotein biosynthesis (N-acyl transfer) in Nocardia ignorata

Class: Protein modification. Proteins placed by automatic annotation (unreviewed entries).

Member: apolipoprotein N-acyltransferase (EC 2.3.1.269). Genes: lnt (DFR75_10151, A0A4R6PS06)
  N-terminal S-1,2-diacyl-sn-glyceryl-L-cysteinyl-[lipoprotein] + a glycerophospholipid = N-acyl-S-1,2-diacyl-sn-glyceryl-L-cysteinyl-[lipoprotein] + a 2-acyl-sn-glycero-3-phospholipid + H(+) [RHEA:48228]
